EMBL GEMs Lyngbya confervoides BDU141951: Fatty acid activation
Organism: Lyngbya confervoides BDU141951
3 reactions and 3 genes.
The model file names no subsystems; reactions are grouped by the subsystem or pathway that their identifiers have in BiGG, VMH, KEGG or MetaCyc, so a group may be only a fragment of its pathway.

1. Fatty acid  CoA ligase  hexadecanoate, EC 6.2.1.3
   ATP + Coenzyme A + Hexadecanoate (n-C16:0) -> AMP + Palmitoyl-CoA (n-C16:0CoA) + Diphosphate  (cytosol)
   Genes: WP_039723857.1 or WP_039726338.1 or WP_084606669.1

2. Fatty acid  CoA ligase  hexadecenoate
   ATP + Coenzyme A + Hexadecenoate (n-C16:1) -> AMP + Hexadecenoyl-CoA (n-C16:1CoA) + Diphosphate  (cytosol)
   Genes: WP_039723857.1 or WP_084606669.1

3. Fatty acid  CoA ligase  octadecenoate
   ATP + Coenzyme A + Octadecenoate (n-C18:1) -> AMP + Octadecenoyl-CoA (n-C18:1CoA) + Diphosphate  (cytosol)
   Genes: WP_039723857.1 or WP_084606669.1